Organism: Brassica napus
Source: MapMan bin assignment (PLAZA 5.0)

Genes assigned to this bin (4):
A03p48100, C07p46120, C08p26360, A09p44140

MapMan bin: Vesicle trafficking > exocytic trafficking > exocytosis regulation > regulatory protein (NERD1)
Identifier: 22.5.2.3
Parent bin: Vesicle trafficking > exocytic trafficking > exocytosis regulation
